Pathway: Phenylalanine, tyrosine and tryptophan biosynthesis - Okeanomitos corallinicola
KEGG pathway ocf00400
Organism: Okeanomitos corallinicola (Prokaryotes > Bacteria > Cyanobacteriota > Okeanomitos)
Derived from the reference map by orthology, which does not show that the pathway is active here.
Only part of this genome's gene assignments is listed here.
Class: Metabolism > Amino acid metabolism

## Tryptophan biosynthesis, chorismate => tryptophan (module M00023, complete in this genome)
1. Chorismate => Anthranilate. Chorismate + Ammonia <=> Anthranilate + Pyruvate + H2O (R00985, EC 4.1.3.27). Catalysed by anthranilate synthase component I: trpE (WJM97_10195). Alternatively: Chorismate + L-Glutamine <=> Anthranilate + Pyruvate + L-Glutamate (R00986, EC 4.1.3.27). Catalysed by anthranilate synthase component I: trpE.
2. Anthranilate <=> N-(5-Phospho-D-ribosyl)anthranilate. Reaction R01073.
3. N-(5-Phospho-D-ribosyl)anthranilate <=> 1-(2-Carboxyphenylamino)-1-deoxy-D-ribulose 5-phosphate. Reaction R03509.
4. 1-(2-Carboxyphenylamino)-1-deoxy-D-ribulose 5-phosphate <=> Indoleglycerol phosphate. Reaction R03508.
5. Indoleglycerol phosphate <=> L-Tryptophan. L-Serine + Indoleglycerol phosphate <=> L-Tryptophan + D-Glyceraldehyde 3-phosphate + H2O (R02722, EC 4.2.1.20). Catalysed by tryptophan synthase alpha chain: trpA (WJM97_18365).

## Shikimate pathway, phosphoenolpyruvate + erythrose-4P => chorismate (module M00022, partly present)
1. Phosphoenolpyruvate + D-Erythrose 4-phosphate => 2-Dehydro-3-deoxy-D-arabino-heptonate 7-phosphate. Phosphoenolpyruvate + D-Erythrose 4-phosphate + H2O <=> 2-Dehydro-3-deoxy-D-arabino-heptonate 7-phosphate + Orthophosphate (R01826, EC 2.5.1.54). Catalysed by 3-deoxy-7-phosphoheptulonate synthase: aroF (WJM97_05225).
2. 2-Dehydro-3-deoxy-D-arabino-heptonate 7-phosphate => 3-Dehydroquinate. 2-Dehydro-3-deoxy-D-arabino-heptonate 7-phosphate <=> 3-Dehydroquinate + Orthophosphate (R03083, EC 4.2.3.4). Catalysed by 3-dehydroquinate synthase: aroB (WJM97_15370).
3. 3-Dehydroquinate <=> 3-Dehydroshikimate. 3-Dehydroquinate <=> 3-Dehydroshikimate + H2O (R03084, EC 4.2.1.10). Catalysed by 3-dehydroquinate dehydratase II: aroQ (WJM97_05995).
4. 3-Dehydroshikimate <=> Shikimate. Reaction R02413.
5. Shikimate => Shikimate 3-phosphate. ATP + Shikimate <=> ADP + Shikimate 3-phosphate (R02412, EC 2.7.1.71). Catalysed by shikimate kinase: WJM97_22640.
6. Shikimate 3-phosphate <=> 5-O-(1-Carboxyvinyl)-3-phosphoshikimate. Phosphoenolpyruvate + Shikimate 3-phosphate <=> Orthophosphate + 5-O-(1-Carboxyvinyl)-3-phosphoshikimate (R03460, EC 2.5.1.19). Catalysed by 3-phosphoshikimate 1-carboxyvinyltransferase: aroA (WJM97_07855).
7. 5-O-(1-Carboxyvinyl)-3-phosphoshikimate => Chorismate. 5-O-(1-Carboxyvinyl)-3-phosphoshikimate <=> Chorismate + Orthophosphate (R01714, EC 4.2.3.5). Catalysed by chorismate synthase: aroC (WJM97_08850).

## Phenylalanine biosynthesis, chorismate => phenylpyruvate => phenylalanine (module M00024, partly present)
1. Chorismate <=> Prephenate (R01715, EC 5.4.99.5). Catalysed by chorismate mutase: aroH (WJM97_16915).
2. Prephenate => Phenylpyruvate. Prephenate <=> Phenylpyruvate + H2O + CO2 (R01373, EC 4.2.1.51). Catalysed by prephenate dehydratase: pheA (WJM97_01750).
3. Phenylpyruvate <=> L-Phenylalanine. Reaction R00694.

## Further reactions
- L-Arogenate => L-Tyrosine. L-Arogenate + NADP+ <=> L-Tyrosine + CO2 + NADPH + H+ (R00733, EC 1.3.1.78). Catalysed by arogenate dehydrogenase (NADP+): WJM97_05205.
- L-Arogenate => L-Phenylalanine. L-Arogenate <=> L-Phenylalanine + H2O + CO2 (R00691, EC 4.2.1.51). Catalysed by prephenate dehydratase: pheA.
- Indoleglycerol phosphate <=> Indole. Indoleglycerol phosphate <=> Indole + D-Glyceraldehyde 3-phosphate (R02340, EC 4.2.1.20). Catalysed by tryptophan synthase alpha chain: trpA.
- Indole => L-Tryptophan. L-Serine + Indole <=> L-Tryptophan + H2O (R00674, EC 4.2.1.20). Catalysed by tryptophan synthase alpha chain: trpA.
- 3-Benzylmalic acid => 2-Oxo-4-phenylbutyric acid. 3-Benzylmalic acid + NAD+ <=> 2-Oxo-4-phenylbutyric acid + CO2 + NADH + H+ (R10502, EC 1.1.1.-). Catalysed by 3-benzylmalate dehydrogenase: leuB (WJM97_14145).

## Modules complete in this genome
- Tryptophan biosynthesis, chorismate => tryptophan (M00023)
